Styrene degradation - Flavobacterium okayamense
KEGG pathway fok00643
Organism: Flavobacterium okayamense (Prokaryotes > Bacteria > Bacteroidota > Flavobacterium)
The steps and any description are KEGG's general ones. This genome's genes are matched to them by orthology.
Only part of this genome's gene assignments is listed here.
Class: Metabolism > Xenobiotics biodegradation and metabolism

Reactions
  Homogentisate => 4-Maleylacetoacetate. Homogentisate + Oxygen <=> 4-Maleylacetoacetate (R02519, EC 1.13.11.5). Catalysed by homogentisate 1,2-dioxygenase: hmgA (KK2020170_05720).
  4-Fumarylacetoacetate => Fumarate + Acetoacetate. Acetoacetate + Fumarate <=> 4-Fumarylacetoacetate + H2O (R01364, EC 3.7.1.2). Catalysed by fumarylacetoacetase: fahA (KK2020170_23360).
  Phenylacetonitrile => Phenylacetic acid. Phenylacetonitrile + 2 H2O <=> Phenylacetic acid + Ammonia (R07855, EC 3.5.5.1). Catalysed by nitrilase: KK2020170_19780.
